Organism: Nocardiopsis dassonvillei subsp. dassonvillei DSM 43111. Proteins placed by automatic annotation (unreviewed entries).

Sub-pathway: iminoaspartate from L-aspartate (oxidase route)
Step 1 of 1: L-aspartate oxidase (EC 1.4.3.16); nicotinate-nucleotide diphosphorylase (carboxylating) (EC 2.4.2.19). Genes: Ndas_4982 (D7B856)
  L-aspartate + O2 = iminosuccinate + H2O2 [RHEA:25876]
  nicotinate beta-D-ribonucleotide + CO2 + diphosphate = quinolinate + 5-phospho-alpha-D-ribose 1-diphosphate + 2 H(+) [RHEA:12733]

Sub-pathway: nicotinate D-ribonucleotide from nicotinate
Step 1 of 1: nicotinate phosphoribosyltransferase (EC 6.3.4.21). Genes: Ndas_0380 (D7AVG7)
  5-phospho-alpha-D-ribose 1-diphosphate + nicotinate + ATP + H2O = nicotinate beta-D-ribonucleotide + ADP + phosphate + diphosphate [RHEA:36163]

Sub-pathway: deamido-NAD(+) from nicotinate D-ribonucleotide
Step 1 of 1: nicotinate-nucleotide adenylyltransferase (EC 2.7.7.18). Genes: nadD (Ndas_3360, D7B3J8)
  nicotinate beta-D-ribonucleotide + ATP + H(+) = deamido-NAD(+) + diphosphate [RHEA:22860]

Sub-pathway: NAD(+) from deamido-NAD(+) (L-Gln route)
Step 1 of 1: NAD(+) synthase (glutamine-hydrolyzing) (EC 6.3.5.1). Genes: nadE (Ndas_0925, D7B0G2), nadE (Ndas_5512, D7B9N3)
  deamido-NAD(+) + L-glutamine + ATP + H2O = L-glutamate + AMP + diphosphate + NAD(+) + H(+) [RHEA:24384]

Sub-pathway: NAD(+) from deamido-NAD(+) (ammonia route)
Step 1 of 1: NAD(+) synthase (EC 6.3.1.5). Genes: nadE (Ndas_4602, D7AZ08)
  deamido-NAD(+) + NH4(+) + ATP = AMP + diphosphate + NAD(+) + H(+) [RHEA:21188]

Sub-pathway: quinolinate from L-kynurenine
Step 2 of 3: kynureninase (EC 3.7.1.3). Genes: kynU (Ndas_0787, D7AZD9)
  L-kynurenine + H2O = anthranilate + L-alanine + H(+) [RHEA:16813]
  3-hydroxy-L-kynurenine + H2O = 3-hydroxyanthranilate + L-alanine + H(+) [RHEA:25143]

Not placed at a step:
Other members. Genes: Ndas_0394 (D7AW76)

Pathway: NAD(+) biosynthesis (cofactor biosynthesis) in Nocardiopsis dassonvillei subsp. dassonvillei DSM 43111.
